Pathway: Tyrosine metabolism - Diprion similis
KEGG pathway dsm00350
Organism: Diprion similis (Eukaryotes > Animals > Insects > Hymenoptera)
Genes are placed on KEGG's reference pathway by orthology. The organism may not use every step.
Class: Metabolism > Amino acid metabolism

[Tyrosine degradation, tyrosine => homogentisate (module M00044, complete in this genome)]
(1) L-Tyrosine <=> 3-(4-Hydroxyphenyl)pyruvate. L-Tyrosine + 2-Oxoglutarate <=> 3-(4-Hydroxyphenyl)pyruvate + L-Glutamate (R00734, EC 2.6.1.1, 2.6.1.5). Catalysed by tyrosine aminotransferase: Tat (124406091); aspartate aminotransferase, cytoplasmic: Got1 (124409662); aspartate aminotransferase, mitochondrial: Got2 (124404857), 124411227, 124411228.
(2) 3-(4-Hydroxyphenyl)pyruvate => Homogentisate. 3-(4-Hydroxyphenyl)pyruvate + Oxygen <=> Homogentisate + CO2 (R02521, EC 1.13.11.27). Catalysed by 4-hydroxyphenylpyruvate dioxygenase: Hpd (124410715).
(3) Homogentisate => 4-Maleylacetoacetate. Homogentisate + Oxygen <=> 4-Maleylacetoacetate (R02519, EC 1.13.11.5). Catalysed by homogentisate 1,2-dioxygenase: hgo (124416610).
(4) 4-Maleylacetoacetate <=> 4-Fumarylacetoacetate (R03181, EC 5.2.1.2). Catalysed by maleylacetoacetate isomerase: 124408237.
(5) 4-Fumarylacetoacetate => Acetoacetate + Fumarate. Acetoacetate + Fumarate <=> 4-Fumarylacetoacetate + H2O (R01364, EC 3.7.1.2). Catalysed by fumarylacetoacetase: Faa (124409022).

[Catecholamine biosynthesis, tyrosine => dopamine => noradrenaline => adrenaline (module M00042, partly present)]
(1) L-Tyrosine => 3,4-Dihydroxy-L-phenylalanine. Tetrahydrobiopterin + L-Tyrosine + Oxygen <=> 3,4-Dihydroxy-L-phenylalanine + Dihydrobiopterin + H2O (R01815, EC 1.14.16.2). Catalysed by tyrosine 3-monooxygenase: ple (124405093).
(2) 3,4-Dihydroxy-L-phenylalanine => Dopamine. 3,4-Dihydroxy-L-phenylalanine <=> Dopamine + CO2 (R02080, EC 4.1.1.28). Catalysed by aromatic-L-amino-acid/L-tryptophan decarboxylase: Ddc (124405622), 124405716.
(3) Dopamine => L-Noradrenaline. Dopamine + 2 Ascorbate + Oxygen <=> L-Noradrenaline + 2 Monodehydroascorbate + H2O (R02535, EC 1.14.17.1). Catalysed by dopamine beta-monooxygenase: Tbh (124410556).
(4) L-Noradrenaline => L-Adrenaline. Reaction R02533. No gene is listed for this step.

[Further reactions]
3,4-Dihydroxy-L-phenylalanine => 3,4-Dihydroxyphenylacetaldehyde. 3,4-Dihydroxy-L-phenylalanine + Oxygen + H2O <=> 3,4-Dihydroxyphenylacetaldehyde + CO2 + Ammonia + Hydrogen peroxide (R11916, EC 4.1.1.107). Catalysed by 3,4-dihydroxyphenylacetaldehyde synthase: 124406067.
3,4-Dihydroxyphenylacetaldehyde => 3,4-Dihydroxyphenylacetate. 3,4-Dihydroxyphenylacetaldehyde + NAD+ + H2O <=> 3,4-Dihydroxyphenylacetate + NADH + H+ (R03300, EC 1.2.1.5). Catalysed by aldehyde dehydrogenase (NAD(P)+): Aldh-III (124411021).
3,4-Dihydroxyphenylacetaldehyde => 3,4-Dihydroxyphenylacetate. 3,4-Dihydroxyphenylacetaldehyde + NADP+ + H2O <=> 3,4-Dihydroxyphenylacetate + NADPH + H+ (R03302, EC 1.2.1.5). Catalysed by aldehyde dehydrogenase (NAD(P)+): Aldh-III.
L-Tyrosine => Tyramine. L-Tyrosine <=> Tyramine + CO2 (R00736, EC 4.1.1.28). Catalysed by aromatic-L-amino-acid/L-tryptophan decarboxylase: Ddc, 124405716.
Tyramine => 4-Hydroxyphenylacetaldehyde. Tyramine + H2O + Oxygen <=> 4-Hydroxyphenylacetaldehyde + Ammonia + Hydrogen peroxide (R02382, EC 1.4.3.4). Catalysed by monoamine oxidase: 124404785.
4-Hydroxyphenylacetaldehyde <=> 4-Hydroxyphenylacetate. 4-Hydroxyphenylacetaldehyde + NAD+ + H2O <=> 4-Hydroxyphenylacetate + NADH + H+ (R02695, EC 1.2.1.5). Catalysed by aldehyde dehydrogenase (NAD(P)+): Aldh-III.
3-Fumarylpyruvate => Pyruvate + Fumarate. 3-Fumarylpyruvate + H2O <=> Fumarate + Pyruvate (R01085, EC 3.7.1.5). Catalysed by acylpyruvate hydrolase: 124413675.
4-Hydroxyphenylacetaldehyde <=> 4-Hydroxyphenylacetate. 4-Hydroxyphenylacetaldehyde + NADP+ + H2O <=> 4-Hydroxyphenylacetate + NADPH + H+ (R02697, EC 1.2.1.5). Catalysed by aldehyde dehydrogenase (NAD(P)+): Aldh-III.
Dopamine => 3,4-Dihydroxyphenylacetaldehyde. Dopamine + H2O + Oxygen <=> 3,4-Dihydroxyphenylacetaldehyde + Ammonia + Hydrogen peroxide (R04300, EC 1.4.3.4). Catalysed by monoamine oxidase: 124404785.
3-Methoxytyramine => 3-Methoxy-4-hydroxyphenylacetaldehyde. 3-Methoxytyramine + H2O + Oxygen <=> 3-Methoxy-4-hydroxyphenylacetaldehyde + Hydrogen peroxide + Ammonia (R04890, EC 1.4.3.4). Catalysed by monoamine oxidase: 124404785.
3-Methoxy-4-hydroxyphenylacetaldehyde => Homovanillate. 3-Methoxy-4-hydroxyphenylacetaldehyde + NAD+ + H2O <=> Homovanillate + NADH + H+ (R04888, EC 1.2.1.5). Catalysed by aldehyde dehydrogenase (NAD(P)+): Aldh-III.
3-Methoxy-4-hydroxyphenylacetaldehyde => Homovanillate. 3-Methoxy-4-hydroxyphenylacetaldehyde + NADP+ + H2O <=> Homovanillate + NADPH + H+ (R04889, EC 1.2.1.5). Catalysed by aldehyde dehydrogenase (NAD(P)+): Aldh-III.
L-Noradrenaline => 3,4-Dihydroxymandelaldehyde. L-Noradrenaline + H2O + Oxygen <=> 3,4-Dihydroxymandelaldehyde + Ammonia + Hydrogen peroxide (R02532, EC 1.4.3.4). Catalysed by monoamine oxidase: 124404785.
3,4-Dihydroxymandelaldehyde <=> 3,4-Dihydroxymandelate. 3,4-Dihydroxymandelaldehyde + NAD+ + H2O <=> 3,4-Dihydroxymandelate + NADH + H+ (R04882, EC 1.2.1.5). Catalysed by aldehyde dehydrogenase (NAD(P)+): Aldh-III.
3,4-Dihydroxymandelaldehyde <=> 3,4-Dihydroxymandelate. 3,4-Dihydroxymandelaldehyde + NADP+ + H2O <=> 3,4-Dihydroxymandelate + NADPH + H+ (R04883, EC 1.2.1.5). Catalysed by aldehyde dehydrogenase (NAD(P)+): Aldh-III.
L-Normetanephrine => 3-Methoxy-4-hydroxyphenylglycolaldehyde. L-Normetanephrine + H2O + Oxygen <=> 3-Methoxy-4-hydroxyphenylglycolaldehyde + Ammonia + Hydrogen peroxide (R04893, EC 1.4.3.4). Catalysed by monoamine oxidase: 124404785.
3-Methoxy-4-hydroxyphenylglycolaldehyde => 3-Methoxy-4-hydroxymandelate. 3-Methoxy-4-hydroxyphenylglycolaldehyde + NAD+ + H2O <=> 3-Methoxy-4-hydroxymandelate + NADH + H+ (R04891, EC 1.2.1.5). Catalysed by aldehyde dehydrogenase (NAD(P)+): Aldh-III.
3-Methoxy-4-hydroxyphenylglycolaldehyde => 3-Methoxy-4-hydroxymandelate. 3-Methoxy-4-hydroxyphenylglycolaldehyde + NADP+ + H2O <=> 3-Methoxy-4-hydroxymandelate + NADPH + H+ (R04892, EC 1.2.1.5). Catalysed by aldehyde dehydrogenase (NAD(P)+): Aldh-III.
L-Adrenaline => 3,4-Dihydroxymandelaldehyde. L-Adrenaline + H2O + Oxygen <=> 3,4-Dihydroxymandelaldehyde + Methylamine + Hydrogen peroxide (R02919, EC 1.4.3.4). Catalysed by monoamine oxidase: 124404785.
L-Metanephrine => 3-Methoxy-4-hydroxyphenylglycolaldehyde. L-Metanephrine + H2O + Oxygen <=> 3-Methoxy-4-hydroxyphenylglycolaldehyde + Hydrogen peroxide + Methylamine (R04894, EC 1.4.3.4). Catalysed by monoamine oxidase: 124404785.
3,4-Dihydroxyphenylethyleneglycol <=> 3,4-Dihydroxymandelaldehyde. 3,4-Dihydroxyphenylethyleneglycol + NAD+ <=> 3,4-Dihydroxymandelaldehyde + NADH + H+ (R04880, EC 1.1.1.1). Catalysed by S-(hydroxymethyl)glutathione dehydrogenase / alcohol dehydrogenase: Fdh (124408113).

[Other genes on the map]
124412090: hemocyanin

[Modules complete in this genome]
Tyrosine degradation, tyrosine => homogentisate (M00044)
